Organism: Shewanella pealeana ATCC 700345. Proteins placed by automatic annotation (unreviewed entries).

Sub-pathway: 2-hydroxy-3-oxobutyl phosphate from D-ribulose 5-phosphate
Step 1 of 1: 3,4-dihydroxy-2-butanone-4-phosphate synthase (EC 4.1.99.12). Genes: ribB (Spea_1164, A8H1Q4)
  D-ribulose 5-phosphate = (2S)-2-hydroxy-3-oxobutyl phosphate + formate + H(+) [RHEA:18457]

Sub-pathway: 5-amino-6-(D-ribitylamino)uracil from GTP
Step 2 of 4: diaminohydroxyphosphoribosylaminopyrimidine deaminase (EC 3.5.4.26); 5-amino-6-(5-phosphoribosylamino)uracil reductase (EC 1.1.1.193). Genes: Spea_1162 (A8H1Q2)
  2,5-diamino-6-hydroxy-4-(5-phosphoribosylamino)-pyrimidine + H2O + H(+) = 5-amino-6-(5-phospho-D-ribosylamino)uracil + NH4(+) [RHEA:21868]
  5-amino-6-(5-phospho-D-ribitylamino)uracil + NADP(+) = 5-amino-6-(5-phospho-D-ribosylamino)uracil + NADPH + H(+) [RHEA:17845]

Pathway: riboflavin biosynthesis (cofactor biosynthesis) in Shewanella pealeana ATCC 700345.
